Organism: Photobacterium malacitanum. Proteins placed by automatic annotation (unreviewed entries).

Sub-pathway: UMP from uridine
Step 1 of 1: uridine/cytidine kinase (EC 2.7.1.48). Genes: udk (PMAL9190_02165, A0A1Y6MGU4)
  cytidine + ATP = CMP + ADP + H(+) [RHEA:24674]
  uridine + ATP = UMP + ADP + H(+) [RHEA:16825]

Sub-pathway: uracil from uridine (phosphorylase route)
Step 1 of 1: uridine phosphorylase (EC 2.4.2.3); pyrimidine-nucleoside phosphorylase (EC 2.4.2.2). Genes: udp (PMAL9190_02207, A0A1Y6MGT2)
  uridine + phosphate = alpha-D-ribose 1-phosphate + uracil [RHEA:24388]

Sub-pathway: UMP from uracil
Step 1 of 1: uracil phosphoribosyltransferase (EC 2.4.2.9). Genes: upp (PMAL9190_03704, A0A1Y6MQE0)
  UMP + diphosphate = 5-phospho-alpha-D-ribose 1-diphosphate + uracil [RHEA:13017]

Pathway: UMP biosynthesis via salvage pathway (pyrimidine metabolism) in Photobacterium malacitanum.
